Lipid IV(A) biosynthesis in Photorhabdus asymbiotica subsp. asymbiotica ATCC 43949

Class: Glycolipid biosynthesis. Proteins placed by automatic annotation (unreviewed entries).

Sub-pathway: lipid IV(A) from (3R)-3-hydroxytetradecanoyl-[acyl-carrier-protein] and UDP-N-acetyl-alpha-D-glucosamine
Step 1 of 6: acyl-[acyl-carrier-protein]--UDP-N-acetylglucosamine O-acyltransferase (EC 2.3.1.129). Genes: lpxA (PAU_00656, C7BLA2)
  a (3R)-hydroxyacyl-[ACP] + UDP-N-acetyl-alpha-D-glucosamine = a UDP-3-O-[(3R)-3-hydroxyacyl]-N-acetyl-alpha-D-glucosamine + holo-[ACP] [RHEA:67812]
Step 2 of 6: UDP-3-O-acyl-N-acetylglucosamine deacetylase (EC 3.5.1.108). Genes: lpxC (PAU_01119, C7BQ32)
  a UDP-3-O-[(3R)-3-hydroxyacyl]-N-acetyl-alpha-D-glucosamine + H2O = a UDP-3-O-[(3R)-3-hydroxyacyl]-alpha-D-glucosamine + acetate [RHEA:67816]
Step 3 of 6: UDP-3-O-(3-hydroxymyristoyl)glucosamine N-acyltransferase (EC 2.3.1.191). Genes: lpxD (PAU_00654, C7BLA0)
  a UDP-3-O-[(3R)-3-hydroxyacyl]-alpha-D-glucosamine + a (3R)-hydroxyacyl-[ACP] = a UDP-2-N,3-O-bis[(3R)-3-hydroxyacyl]-alpha-D-glucosamine + holo-[ACP] + H(+) [RHEA:53836]
  UDP-3-O-[(3R)-3-hydroxytetradecanoyl]-alpha-D-glucosamine + (3R)-hydroxytetradecanoyl-[ACP] = UDP-2-N,3-O-bis[(3R)-3-hydroxytetradecanoyl]-alpha-D-glucosamine + holo-[ACP] + H(+) [RHEA:17817]
Step 4 of 6: UDP-2,3-diacylglucosamine diphosphatase (EC 3.6.1.54). Genes: lpxH (PAU_00998, C7BPA0)
  UDP-2-N,3-O-bis[(3R)-3-hydroxytetradecanoyl]-alpha-D-glucosamine + H2O = 2-N,3-O-bis[(3R)-3-hydroxytetradecanoyl]-alpha-D-glucosaminyl 1-phosphate + UMP + 2 H(+) [RHEA:25213]
Step 5 of 6: lipid-A-disaccharide synthase (EC 2.4.1.182). Genes: lpxB (PAU_00657, C7BLA3)
  a lipid X + a UDP-2-N,3-O-bis[(3R)-3-hydroxyacyl]-alpha-D-glucosamine = a lipid A disaccharide + UDP + H(+) [RHEA:67828]
  2-N,3-O-bis[(3R)-3-hydroxytetradecanoyl]-alpha-D-glucosaminyl 1-phosphate + UDP-2-N,3-O-bis[(3R)-3-hydroxytetradecanoyl]-alpha-D-glucosamine = lipid A disaccharide (E. coli) + UDP + H(+) [RHEA:22668]
Step 6 of 6: tetraacyldisaccharide 4'-kinase (EC 2.7.1.130). Genes: lpxK (PAU_02818, C7BQD2)
  a lipid A disaccharide + ATP = a lipid IVA + ADP + H(+) [RHEA:67840]
